Molybdopterin biosynthesis in Hymenobacter wooponensis

Class: Cofactor biosynthesis. Proteins placed by automatic annotation (unreviewed entries).

Member: molybdopterin molybdotransferase (EC 2.10.1.1). Genes: EU557_09985 (A0A4Z0MR67)
  adenylyl-molybdopterin + molybdate = Mo-molybdopterin + AMP + H(+) [RHEA:35047]
Member: GTP 3',8-cyclase (EC 4.1.99.22). Genes: moaA (EU557_10010, A0A4Z0MRF5)
  GTP + AH2 + S-adenosyl-L-methionine = (8S)-3',8-cyclo-7,8-dihydroguanosine 5'-triphosphate + 5'-deoxyadenosine + L-methionine + A + H(+) [RHEA:49576]
Member: cyclic pyranopterin monophosphate synthase (EC 4.6.1.17). Genes: moaC (EU557_09990, A0A4Z0MPN5)
  (8S)-3',8-cyclo-7,8-dihydroguanosine 5'-triphosphate = cyclic pyranopterin phosphate + diphosphate [RHEA:49580]
Other members. Genes: moaD (EU557_10005, A0A4Z0MRT6)
